# Virion - Lassa virus and SFTS virus - Ursus maritimus (polar bear)
KEGG pathway umr03273
Organism: Ursus maritimus (polar bear) (Eukaryotes > Animals > Mammals > Carnivora)
Projected from a reference pathway through KEGG orthologs, so not all of it need apply to this organism.
Class: Genetic Information Processing > Information processing in viruses

## Genes
* DAG1 (103674820): dystroglycan [K06265]
* TFRC (103678941): transferrin receptor protein 1 isoform X1 [K06503]
* LAMP1 (103657524): lysosome-associated membrane glycoprotein 1 [K06528]
* LAMP2 (103680234): lysosome-associated membrane glycoprotein 2 isoform X1 [K06528]
* CD209 (103681734): CD209 antigen isoform X1 [K06563]
* NRP2 (103659784): neuropilin-2 isoform X1 [K06819]
* MYH14 (103657269): myosin-14 [K10352]
* MYH10 (103660494): myosin-10 [K10352]
* MYH11 (103668838): myosin-11 [K10352]
* MYH9 (103676552): LOW QUALITY PROTEIN: myosin-9 [K10352]
* PCDH7 (103658451): protocadherin delta 1 [K16498]
* 103663911: protocadherin delta 1 [K16498]
* PCDH11X (103671995): protocadherin delta 1 [K16498]
* PCDH9 (103677524): protocadherin delta 1 [K16498]
* PCDH20 (103677532): protocadherin delta 1 [K16498]
* PCDH1 (121100723): protocadherin delta 1 [K16498]
